Organism: Nocardia otitidiscaviarum. Proteins placed by automatic annotation (unreviewed entries).

Other members. Genes: efp (NCTC1934_04481, A0A378YVL5)

Pathway: polypeptide chain elongation (protein biosynthesis) in Nocardia otitidiscaviarum.
